Vesicle trafficking > post-Golgi trafficking > vesicle tethering > TRAPP-II complex-specific components > plant-specific component TRIPP
Triticum turgidum, MapMan bin assignment (PLAZA 5.0)

Identifier: 22.3.4.6.5
Parent bin: Vesicle trafficking > post-Golgi trafficking > vesicle tethering > TRAPP-II complex-specific components

Genes assigned to this bin (2):
- TRITD4Av1G012640
- TRITD4Bv1G160620
